Organism: Microdochium bolleyi. Proteins placed by automatic annotation (unreviewed entries).

Sub-pathway: N-acetyl-alpha-D-glucosamine 1-phosphate from alpha-D-glucosamine 6-phosphate (route I)
Step 1 of 2: glucosamine-phosphate N-acetyltransferase (EC 2.3.1.4). Genes: Micbo1qcDRAFT_235217 (A0A136IWV6), Micbo1qcDRAFT_147366 (A0A136J2H8)
  D-glucosamine 6-phosphate + acetyl-CoA = N-acetyl-D-glucosamine 6-phosphate + CoA + H(+) [RHEA:10292]
Step 2 of 2: phosphoacetylglucosamine mutase (EC 5.4.2.3). Genes: Micbo1qcDRAFT_187622 (A0A136JF88)
  N-acetyl-alpha-D-glucosamine 1-phosphate = N-acetyl-D-glucosamine 6-phosphate [RHEA:23804]

Sub-pathway: alpha-D-glucosamine 6-phosphate from D-fructose 6-phosphate
Step 1 of 1: glutamine--fructose-6-phosphate transaminase (isomerizing) (EC 2.6.1.16). Genes: Micbo1qcDRAFT_231115 (A0A136JFQ2)
  D-fructose 6-phosphate + L-glutamine = D-glucosamine 6-phosphate + L-glutamate [RHEA:13237]

Not placed at a step:
Other members. Genes: Micbo1qcDRAFT_191218 (A0A136JH12), Micbo1qcDRAFT_155993 (A0A136JJ50)

Pathway: UDP-N-acetyl-alpha-D-glucosamine biosynthesis (nucleotide-sugar biosynthesis) in Microdochium bolleyi.
